Organism: Anthocerotibacter panamensis C109, genome GCF_018389385.1 (Cyanobacteriota); 6 of 8 orthologous groups of one pathway present.

- MET3, Sulfate adenylyltransferase small subunit (COG2046; EC 2.7.7.4): IL331_RS06295 (WP_218082265.1, 387 aa)
  sulfate + ATP + H(+) = adenosine 5'-phosphosulfate + diphosphate
- CysC, Adenylylsulfate kinase (COG0529; EC 2.7.1.25): IL331_RS04940 (WP_218082013.1, 181 aa)
  adenosine 5'-phosphosulfate + ATP = 3'-phosphoadenylyl sulfate + ADP + H(+)
- CysH, Phosphoadenylyl sulfate (PAPS) reductase (COG0175; EC 1.8.4.8): IL331_RS10520 (WP_315863195.1, 526 aa), IL331_RS12160 (WP_218079657.1, 246 aa)
  [thioredoxin]-disulfide + sulfite + adenosine 3',5'-bisphosphate + 2 H(+) = [thioredoxin]-dithiol + 3'-phosphoadenylyl sulfate
- CysI, Sulfite reductase beta subunit (hemoprotein) (COG0155; EC 1.8.1.2): IL331_RS18075 (WP_218080756.1, 563 aa), IL331_RS19885 (WP_218081094.1, 533 aa)
  hydrogen sulfide + 3 NADP(+) + 3 H2O = sulfite + 3 NADPH + 4 H(+)
- CysE, Serine acetyltransferase (COG1045; EC 2.3.1.30): IL331_RS00275 (WP_218082933.1, 229 aa), IL331_RS13905 (WP_218079981.1, 161 aa)
  L-serine + acetyl-CoA = O-acetyl-L-serine + CoA
- CysK, Cysteine synthase (COG0031; EC 2.5.1.47): IL331_RS09265 (WP_218082823.1, 324 aa), IL331_RS14140 (WP_245395470.1, 317 aa), IL331_RS15130 (WP_218080212.1, 470 aa)
  O-acetyl-L-serine + hydrogen sulfide = L-cysteine + acetate
Not found in this genome: CysN (COG2895), CysJ (COG0369)

Pathway or system: Cysteine biosynthesis.
